# Phenylalanine, tyrosine and tryptophan biosynthesis - Meleagris gallopavo (turkey)
KEGG pathway mgp00400
Organism: Meleagris gallopavo (turkey) (Eukaryotes > Animals > Birds > Galliformes)
Derived from the reference map by orthology, which does not show that the pathway is active here.
Class: Metabolism > Amino acid metabolism

## Reactions
  Phenylpyruvate <=> L-Phenylalanine. L-Phenylalanine + 2-Oxoglutarate <=> Phenylpyruvate + L-Glutamate (R00694, EC 2.6.1.1, 2.6.1.5). Catalysed by tyrosine aminotransferase: TAT (100549583); aspartate aminotransferase, cytoplasmic: GOT1 (100546713); aspartate aminotransferase, mitochondrial: GOT2 (100547588).
  3-(4-Hydroxyphenyl)pyruvate <=> L-Tyrosine. L-Tyrosine + 2-Oxoglutarate <=> 3-(4-Hydroxyphenyl)pyruvate + L-Glutamate (R00734, EC 2.6.1.1, 2.6.1.5). Catalysed by tyrosine aminotransferase: TAT; aspartate aminotransferase, cytoplasmic: GOT1; aspartate aminotransferase, mitochondrial: GOT2.
  L-Phenylalanine => Phenylpyruvate. L-Phenylalanine + H2O + Oxygen <=> Phenylpyruvate + Ammonia + Hydrogen peroxide (R00689, EC 1.4.3.2). Catalysed by L-amino-acid oxidase: IL4I1 (100540143).
  L-Phenylalanine => L-Tyrosine. Tetrahydrobiopterin + L-Phenylalanine + Oxygen <=> Dihydrobiopterin + L-Tyrosine + H2O (R01795, EC 1.14.16.1). Catalysed by phenylalanine-4-hydroxylase: PAH (100543812).
  L-Tyrosine => 3-(4-Hydroxyphenyl)pyruvate. L-Tyrosine + H2O + Oxygen <=> 3-(4-Hydroxyphenyl)pyruvate + Ammonia + Hydrogen peroxide (R00729, EC 1.4.3.2). Catalysed by L-amino-acid oxidase: IL4I1.
